MapMan bin: Coenzyme metabolism > tetrapyrrol biosynthesis > protoporphyrin IX formation > protoporphyrinogen IX oxidase
Species: Oryza sativa ssp. indica
Database: MapMan bin assignment (PLAZA 5.0)
Identifier: 7.12.4.3
Parent bin: Coenzyme metabolism > tetrapyrrol biosynthesis > protoporphyrin IX formation

Genes assigned to this bin (1):
- OsR498G0100695700.01
